Solute transport > carrier-mediated transport > MFS superfamily
Quercus lobata, MapMan bin assignment (PLAZA 5.0)

Identifier: 24.2.2
Parent bin: Solute transport > carrier-mediated transport
Child terms with annotated genes: Solute transport > carrier-mediated transport > MFS superfamily > SP family (66); Solute transport > carrier-mediated transport > MFS superfamily > nitrate transporter (NRT2) (5); Solute transport > carrier-mediated transport > MFS superfamily > N-acetylglucosamine transporter (NGT) (1); Solute transport > carrier-mediated transport > MFS superfamily > organic anion transporter (OATP) (2); Solute transport > carrier-mediated transport > MFS superfamily > iron-regulated metal cation transporter (FPN) (2); Solute transport > carrier-mediated transport > MFS superfamily > ATP:ADP antiporter (NTT) (1); Solute transport > carrier-mediated transport > MFS superfamily > molybdate anion transporter (MOT2) (4); Solute transport > carrier-mediated transport > MFS superfamily > anion transporter (Fabaceae-N70) (40); Solute transport > carrier-mediated transport > MFS superfamily > solute transporter (UNE2) (8); Solute transport > carrier-mediated transport > MFS superfamily > DHA-1 family (16); Solute transport > carrier-mediated transport > MFS superfamily > OCT family (16); Solute transport > carrier-mediated transport > MFS superfamily > sugar transporter (SUT/SUC) (3); Solute transport > carrier-mediated transport > MFS superfamily > small solute transporter (BT1) (6); Solute transport > carrier-mediated transport > MFS superfamily > phosphate transporter (PHT1) (22); Solute transport > carrier-mediated transport > MFS superfamily > phosphate transporter (PHT4) (9); Solute transport > carrier-mediated transport > MFS superfamily > organic phosphate/glycerol-3-phosphate permease (G3P) (3); Solute transport > carrier-mediated transport > MFS superfamily > anion transporter (NRT1/PTR) (149)

Solute transport > carrier-mediated transport > MFS superfamily > SP family (66):
- QL03p003982
- LOC115986021 (Major facilitator superfamily protein)
- QL03p003858
- QL01p049926
- TMT2 (tonoplast monosaccharide transporter2)
- LOC115969053 (putative polyol transporter 1)
- STP14 (sugar transporter 14)
- LOC115981735 (sugar transporter ERD6-like 5)
- LOC115981823 (sugar transporter ERD6-like 5)
- QL09p028580
- LOC115991481 (probable inositol transporter 2)
- LOC115993940 (sugar transporter ERD6-like 16)
- LOC115949611 (monosaccharide-sensing protein 2-like)
- QL05p055681
- LOC115994165 (sugar transporter ERD6-like 6)
- QL05p055661
- LOC115960347 (D-xylose-proton symporter-like 2)
- LOC115960212 (hexose carrier protein HEX6-like)
- LOC115974684 (monosaccharide-sensing protein 2-like)
- LOC115995010 (sugar transport protein 13)
- LOC115995258 (probable polyol transporter 6)
- QL12p016484
- QL03p003906
- LOC115994190 (sugar transport protein 13-like)
- QL08p050970
- LOC115995256 (probable polyol transporter 6)
- LOC115992191 (sugar carrier protein C-like)
- QL03p003720
- QL06p006644
- LOC115987832 (inositol transporter 4-like)
- QL03p003443
- LOC115968482 (polyol transporter 5-like)
- LOC115957270 (probable polyol transporter 4)
- LOC115959112 (hexose carrier protein HEX6-like)
- QL08p056061
- QL03p003929
- QL09p001338
- QL05p021556
- LOC115981822 (sugar transporter ERD6-like 5)
- LOC115977173 (sugar transport protein 7-like)
- QL02p050967
- LOC115992178 (probable polyol transporter 4)
- QL08p030949
- LOC115991744 (sugar carrier protein C-like)
- LOC115977174 (sugar transport protein 7-like)
- LOC115991785 (sugar transport protein 8-like)
- LOC115971762 (Major facilitator superfamily protein)
- QL03p003766
- QL12p017206
- LOC115993727 (sugar transporter ERD6-like 16)
- LOC115978407 (probable polyol transporter 6)
- LOC115951619 (sugar transport protein 10-like)
- STP11 (sugar transporter 11)
- QL11p021179
- LOC115978408 (polyol transporter 5-like)
- LOC115958218 (sugar carrier protein C-like)
- QL03p003787
- LOC115959273 (D-xylose-proton symporter-like 2)
- QL02p046100
- QL03p003869
- LOC115972335 (Major facilitator superfamily protein)
- LOC115960211 (hexose carrier protein HEX6-like)
- LOC115982871 (sugar transporter ERD6-like 5)
- QL03p031747
- LOC115974348 (sugar transporter ERD6-like 6)
- LOC115981644 (sugar transporter ERD6-like 5)

Solute transport > carrier-mediated transport > MFS superfamily > nitrate transporter (NRT2) (5):
- NRT2.6 (high affinity nitrate transporter 2.6)
- QL93p1842_0096
- LOC115982504 (high affinity nitrate transporter 2.5-like)
- LOC115979524 (high affinity nitrate transporter 2.5-like)
- QL02p075229

Solute transport > carrier-mediated transport > MFS superfamily > N-acetylglucosamine transporter (NGT) (1):
- QL09p006127

Solute transport > carrier-mediated transport > MFS superfamily > organic anion transporter (OATP) (2):
LOC115969248, LOC115994891

Solute transport > carrier-mediated transport > MFS superfamily > iron-regulated metal cation transporter (FPN) (2):
- LOC115952360 (solute carrier family 40 member 2-like)
- IREG3 (iron-regulated protein 3)

Solute transport > carrier-mediated transport > MFS superfamily > ATP:ADP antiporter (NTT) (1):
- LOC115989725 (plastidic ATP/ADP-transporter-like)

Solute transport > carrier-mediated transport > MFS superfamily > molybdate anion transporter (MOT2) (4):
- LOC115975223 (molybdate-anion transporter-like)
- QL02p059881
- QL09p007639
- QL09p007632

Solute transport > carrier-mediated transport > MFS superfamily > anion transporter (Fabaceae-N70) (40):
LOC115953986 LOC115954318 LOC115954915 LOC115955029 LOC115957062 LOC115957066 LOC115957069 LOC115962590 LOC115962591 LOC115962993 LOC115963516 LOC115964380 LOC115965427 LOC115965994 LOC115965997 LOC115972303 LOC115977152 LOC115980585 LOC115982471 LOC115983459 LOC115984834 LOC115992319 LOC115995201 QL01p012538 QL01p017943
QL02p071169 QL02p071207 QL04p016209 QL07p042766 QL07p042816 QL08p050483 QL08p053461 QL08p053539 QL08p053592 QL09p006424 QL10p014646 QL10p014751 QL10p014760 QL11p049628 QL11p049680

Solute transport > carrier-mediated transport > MFS superfamily > solute transporter (UNE2) (8):
- LOC115970814 (uncharacterized LOC115970814)
- LOC115993530 (Major facilitator superfamily protein)
- QL06p049789
- QL06p049798
- QL06p049803
- QL06p049810
- QL06p049813
- QL12p036543

Solute transport > carrier-mediated transport > MFS superfamily > DHA-1 family (16):
LOC115987418, LOC115968685, QL04p044754, QL04p044761, LOC115987421, QL04p043569, QL08p060750, QL04p077975, LOC115986720, QL12p016890, QL02p012999, LOC115957301, QL12p016882, LOC115952598, LOC115970971, QL04p044744

Solute transport > carrier-mediated transport > MFS superfamily > OCT family (16):
- LOC115961523 (organic cation/carnitine transporter 3-like)
- LOC115986201 (organic cation/carnitine transporter 2-like)
- LOC115986202 (organic cation/carnitine transporter 2-like)
- LOC115987167 (organic cation/carnitine transporter 3-like)
- LOC115987168 (organic cation/carnitine transporter 3-like)
- LOC115987311 (organic cation/carnitine transporter 3-like)
- NIAP (Major facilitator superfamily protein)
- OCT4 (organic cation/carnitine transporter4)
- QL04p094121
- QL04p094135
- QL04p094316
- QL04p094361
- QL04p094449
- QL09p028448
- QL11p005787
- QL11p006481

Solute transport > carrier-mediated transport > MFS superfamily > sugar transporter (SUT/SUC) (3):
- QL12p040307
- QL03p064873
- LOC115975423 (sucrose transport protein SUC2-like)

Solute transport > carrier-mediated transport > MFS superfamily > small solute transporter (BT1) (6):
LOC115954576, LOC115974820, LOC115994759, LOC115995235, QL09p032926, QL09p032928

Solute transport > carrier-mediated transport > MFS superfamily > phosphate transporter (PHT1) (22):
QL04p065956, LOC115993925, LOC115967732, LOC115949924, LOC115960622, QL02p015652, QL10p042683, QL06p017588, LOC115994849, LOC115973216, QL02p015627, LOC115969461, QL10p042583, LOC115994484, QL10p047497, QL02p015545, LOC115959372, LOC115974702, QL02p015522, QL02p015618, QL09p011052, LOC115960270

Solute transport > carrier-mediated transport > MFS superfamily > phosphate transporter (PHT4) (9):
- QL01p027198
- QL08p048240
- QL11p056446
- QL02p090592
- QL05p058753
- PHT4;1 (phosphate transporter 4;1)
- LOC115969159 (probable anion transporter 5)
- QL01p027237
- QL11p056440

Solute transport > carrier-mediated transport > MFS superfamily > organic phosphate/glycerol-3-phosphate permease (G3P) (3):
G3PP4, G3PP5, LOC115961014

Solute transport > carrier-mediated transport > MFS superfamily > anion transporter (NRT1/PTR) (149):
LOC115951390 LOC115951975 LOC115953286 LOC115955729 LOC115955856 LOC115956078 LOC115957113 LOC115957302 LOC115957306 LOC115957356 LOC115961049 LOC115962536 LOC115962553 LOC115962740 LOC115962741 LOC115963887 LOC115964164 LOC115965585 LOC115965825 LOC115970499 LOC115971407 LOC115972367 LOC115972457 LOC115974244 LOC115975032
LOC115975117 LOC115975118 LOC115975435 LOC115975436 LOC115975438 LOC115975439 LOC115977642 LOC115977649 LOC115979166 LOC115981740 LOC115981741 LOC115982019 LOC115982933 LOC115982937 LOC115982939 LOC115983190 LOC115983282 LOC115983283 LOC115983894 LOC115983955 LOC115985262 LOC115985273 LOC115985283 LOC115987088 LOC115987556
LOC115988056 LOC115988179 LOC115988180 LOC115988817 LOC115990153 LOC115990589 LOC115995200 NRT1.1 QL01p033704 QL01p033709 QL01p033779 QL01p033795 QL01p036169 QL01p036185 QL01p036191 QL01p036204 QL01p036230 QL01p036319 QL01p036389 QL01p036401 QL01p043523 QL01p043525 QL01p051082 QL02p026269 QL02p026285
QL02p034643 QL02p078520 QL02p080342 QL02p088216 QL02p088232 QL02p088237 QL02p100121 QL02p100126 QL03p010985 QL03p011240 QL03p043600 QL03p054899 QL03p065820 QL03p066071 QL04p005008 QL04p007166 QL04p017960 QL04p017974 QL04p017983 QL04p017993 QL04p017997 QL04p018019 QL04p045036 QL04p045195 QL04p045275
QL04p045282 QL04p045334 QL04p045387 QL04p045394 QL04p045402 QL04p045426 QL04p053318 QL04p070472 QL04p070482 QL04p070486 QL04p095684 QL05p010672 QL05p010685 QL05p021451 QL05p052099 QL05p052132 QL06p014817 QL07p035967 QL07p035978 QL07p035998 QL07p047457 QL07p047464 QL08p057078 QL09p000526 QL09p040915
QL09p040918 QL09p040953 QL09p048132 QL10p003633 QL10p015044 QL10p015093 QL10p055780 QL10p055804 QL10p055867 QL10p065432 QL10p065609 QL11p005339 QL11p005396 QL11p005502 QL11p005516 QL11p039053 QL11p039054 QL11p040339 QL11p040343 QL12p006707 QL12p025566 QL12p032107 QL12p032123 QL12p032203
